Glycolysis in Haloprofundus halobius SEDH52

Genome GCF_020097835.1 (Euryarchaeota); 9 of 18 orthologous groups present.

- Pgi, Glucose-6-phosphate isomerase (COG0166; EC 5.3.1.9): LAQ74_RS00050 (WP_224333741.1, 428 aa)
- RbsK, 6-phosphofructokinase, ribokinase family (COG0524; EC 2.7.1.11): LAQ74_RS01555 (WP_224334118.1, 288 aa), LAQ74_RS07095 (WP_224336486.1, 318 aa), LAQ74_RS12070 (WP_224332790.1, 319 aa)
- FbaB, Fructose bisphosphate aldolase, class IA (COG1830; EC 4.1.2.13): LAQ74_RS07285 (WP_224336542.1, 276 aa), LAQ74_RS10705 (WP_224332540.1, 264 aa), LAQ74_RS18640 (WP_224337702.1, 260 aa)
- TpiA, Triosephosphate isomerase (COG0149; EC 5.3.1.1): LAQ74_RS07855 (WP_224336831.1, 214 aa)
- GapA, Glyceraldehyde-3-phosphate dehydrogenase (COG0057; EC 1.2.1.12): LAQ74_RS12305 (WP_224332830.1, 349 aa), LAQ74_RS12340 (WP_224332837.1, 353 aa)
- Pgk, 3-phosphoglycerate kinase (COG0126; EC 2.7.2.3): LAQ74_RS12325 (WP_224332834.1, 406 aa)
- GpmI, Phosphoglycerate mutase, BPG-independent (COG0696; EC 5.4.2.12): LAQ74_RS02850 (WP_224334809.1, 504 aa)
- Eno, Enolase (COG0148; EC 4.2.1.11): LAQ74_RS03765 (WP_224335223.1, 401 aa)
- PykF, Pyruvate kinase (COG0469; EC 2.7.1.40): LAQ74_RS10760 (WP_224332550.1, 584 aa)
Not found in this genome: Glk (COG0837), Hxk (COG5026), OxdD (COG2140), PfkA (COG0205), Pfk2 (COG4809), Fba (COG0191), Fba1 (COG3588), GpmA (COG0588), ApgM (COG3635)
